# Cysteine and methionine metabolism - Halopseudomonas phragmitis
KEGG pathway ppha00270
Organism: Halopseudomonas phragmitis (Prokaryotes > Bacteria > other Gammaproteobacteria > Halopseudomonas)
The steps and any description are KEGG's general ones. This genome's genes are matched to them by orthology.
Only part of this genome's gene assignments is listed here.
Class: Metabolism > Amino acid metabolism

Cysteine biosynthesis, serine => cysteine (module M00021, complete in this genome)
(1) L-Serine <=> O-Acetyl-L-serine. L-Serine + Acetyl-CoA <=> O-Acetyl-L-serine + CoA (R00586, EC 2.3.1.30). Catalysed by serine O-acetyltransferase: BVH74_08045.
(2) O-Acetyl-L-serine + Hydrogen sulfide => L-Cysteine. O-Acetyl-L-serine + Hydrogen sulfide <=> L-Cysteine + Acetate (R00897, EC 2.5.1.47). Catalysed by cysteine synthase: BVH74_14550.

Further reactions
4-Methylthio-2-oxobutanoic acid => L-Methionine. 4-Methylthio-2-oxobutanoic acid + L-Glutamate <=> L-Methionine + 2-Oxoglutarate (R07396, EC 2.6.1.57). Catalysed by aromatic-amino-acid transaminase: BVH74_14455.
L-Aspartate => 4-Phospho-L-aspartate. ATP + L-Aspartate <=> ADP + 4-Phospho-L-aspartate (R00480, EC 2.7.2.4). Catalysed by aspartate kinase: BVH74_10325.
O-Succinyl-L-homoserine => L-Homocysteine. O-Succinyl-L-homoserine + Hydrogen sulfide <=> L-Homocysteine + Succinate (R01288, EC 2.5.1.-). Catalysed by O-succinylhomoserine sulfhydrylase: BVH74_14675.
3-Sulfino-L-alanine => 3-Sulfinylpyruvate. 3-Sulfino-L-alanine + 2-Oxoglutarate <=> 3-Sulfinylpyruvate + L-Glutamate (R02619, EC 2.6.1.1). Catalysed by aspartate aminotransferase: BVH74_08605.
L-Cysteine <=> Mercaptopyruvate. L-Cysteine + 2-Oxoglutarate <=> Mercaptopyruvate + Glutamate (R00896, EC 2.6.1.1). Catalysed by aspartate aminotransferase: BVH74_08605.
L-Cysteate <=> 3-Sulfopyruvate. L-Cysteate + 2-Oxoglutarate <=> 3-Sulfopyruvate + L-Glutamate (R02433, EC 2.6.1.1). Catalysed by aspartate aminotransferase: BVH74_08605.
O-Phospho-L-serine => L-Cysteine. O-Phospho-L-serine + Hydrogen sulfide <=> L-Cysteine + Orthophosphate (R07274, EC 2.5.1.47). Catalysed by cysteine synthase: BVH74_14550.

Modules complete in this genome
Cysteine biosynthesis, serine => cysteine (M00021)
